Phosphatidylglycerol biosynthesis in Marinomonas mediterranea MMB-1

Class: Phospholipid metabolism. Proteins placed by automatic annotation (unreviewed entries).

Sub-pathway: phosphatidylglycerol from CDP-diacylglycerol
Step 2 of 2: phosphatidylglycerophosphatase (EC 3.1.3.27). Genes: Marme_0503 (F2JZL6)
  a 1,2-diacyl-sn-glycero-3-phospho-(1'-sn-glycero-3'-phosphate) + H2O = a 1,2-diacyl-sn-glycero-3-phospho-(1'-sn-glycerol) + phosphate [RHEA:33751]
